Urea cycle in Fusobacterium necrogenes

Class: Nitrogen metabolism. Proteins placed by automatic annotation (unreviewed entries).

Other members. Genes: speA (NCTC10723_00897, A0A377GWZ7)
